IMP biosynthesis via de novo pathway in Natronorubrum sulfidifaciens JCM 14089

Class: Purine metabolism. Proteins placed by automatic annotation (unreviewed entries).

Sub-pathway: 5-amino-1-(5-phospho-D-ribosyl)imidazole from N(2)-formyl-N(1)-(5-phospho-D-ribosyl)glycinamide
Step 1 of 2: phosphoribosylformylglycinamidine synthase (EC 6.3.5.3). Genes: purL (C495_13631, L9W1V6), purS (C495_10069, L9W418)
  N(2)-formyl-N(1)-(5-phospho-beta-D-ribosyl)glycinamide + L-glutamine + ATP + H2O = 2-formamido-N(1)-(5-O-phospho-beta-D-ribosyl)acetamidine + L-glutamate + ADP + phosphate + H(+) [RHEA:17129]
Step 1 of 2: phosphoribosylformylglycinamidine synthase (EC 6.3.5.3); glutaminase (EC 3.5.1.2). Genes: purQ (C495_10074, L9W451)
  N(2)-formyl-N(1)-(5-phospho-beta-D-ribosyl)glycinamide + L-glutamine + ATP + H2O = 2-formamido-N(1)-(5-O-phospho-beta-D-ribosyl)acetamidine + L-glutamate + ADP + phosphate + H(+) [RHEA:17129]
  L-glutamine + H2O = L-glutamate + NH4(+) [RHEA:15889]
Step 2 of 2: phosphoribosylformylglycinamidine cyclo-ligase (EC 6.3.3.1). Genes: purM (C495_13886, L9W2F8)
  2-formamido-N(1)-(5-O-phospho-beta-D-ribosyl)acetamidine + ATP = 5-amino-1-(5-phospho-beta-D-ribosyl)imidazole + ADP + phosphate + H(+) [RHEA:23032]

Sub-pathway: 5-amino-1-(5-phospho-D-ribosyl)imidazole-4-carboxylate from 5-amino-1-(5-phospho-D-ribosyl)imidazole (N5-CAIR route)
Step 1 of 2: 5-(carboxyamino)imidazole ribonucleotide synthase (EC 6.3.4.18). Genes: purK (C495_11674, L9W8C5)
  5-amino-1-(5-phospho-beta-D-ribosyl)imidazole + hydrogencarbonate + ATP = 5-carboxyamino-1-(5-phospho-D-ribosyl)imidazole + ADP + phosphate + 2 H(+) [RHEA:19317]
Step 2 of 2: 5-(carboxyamino)imidazole ribonucleotide mutase (EC 5.4.99.18). Genes: purE (C495_11679, L9W520)
  5-carboxyamino-1-(5-phospho-D-ribosyl)imidazole + H(+) = 5-amino-1-(5-phospho-D-ribosyl)imidazole-4-carboxylate [RHEA:13193]

Sub-pathway: 5-amino-1-(5-phospho-D-ribosyl)imidazole-4-carboxamide from 5-amino-1-(5-phospho-D-ribosyl)imidazole-4-carboxylate
Step 1 of 2: phosphoribosylaminoimidazolesuccinocarboxamide synthase (EC 6.3.2.6). Genes: purC (C495_10014, L9W7B8)
  5-amino-1-(5-phospho-D-ribosyl)imidazole-4-carboxylate + L-aspartate + ATP = (2S)-2-[5-amino-1-(5-phospho-beta-D-ribosyl)imidazole-4-carboxamido]succinate + ADP + phosphate + 2 H(+) [RHEA:22628]
Step 2 of 2: adenylosuccinate lyase (EC 4.3.2.2). Genes: C495_10279 (L9W4R0)
  (2S)-2-[5-amino-1-(5-phospho-beta-D-ribosyl)imidazole-4-carboxamido]succinate = 5-amino-1-(5-phospho-beta-D-ribosyl)imidazole-4-carboxamide + fumarate [RHEA:23920]
  N(6)-(1,2-dicarboxyethyl)-AMP = fumarate + AMP [RHEA:16853]

Sub-pathway: IMP from 5-formamido-1-(5-phospho-D-ribosyl)imidazole-4-carboxamide
Step 1 of 1: IMP cyclohydrolase (EC 3.5.4.10). Genes: purO (C495_07323, L9WA56)
  IMP + H2O = 5-formamido-1-(5-phospho-D-ribosyl)imidazole-4-carboxamide [RHEA:18445]

Sub-pathway: N(1)-(5-phospho-D-ribosyl)glycinamide from 5-phospho-alpha-D-ribose 1-diphosphate
Step 1 of 2: amidophosphoribosyltransferase (EC 2.4.2.14). Genes: purF (C495_02870, L9WFW1)
  5-phospho-beta-D-ribosylamine + L-glutamate + diphosphate = 5-phospho-alpha-D-ribose 1-diphosphate + L-glutamine + H2O [RHEA:14905]
Step 2 of 2: phosphoribosylamine--glycine ligase (EC 6.3.4.13). Genes: purD (C495_14142, L9W1B9)
  5-phospho-beta-D-ribosylamine + glycine + ATP = N(1)-(5-phospho-beta-D-ribosyl)glycinamide + ADP + phosphate + H(+) [RHEA:17453]
